A KEGG organism pathway
Organism: Leptotrichia wadei (Prokaryotes > Bacteria > Fusobacteriota > Leptotrichia)
Derived from the reference map by orthology, which does not show that the pathway is active here.
Only part of this genome's gene assignments is listed here.

Reactions
- 1-Hydroxymethylnaphthalene => 1-Naphthaldehyde. 1-Hydroxymethylnaphthalene + NAD+ <=> 1-Naphthaldehyde + NADH + H+ (R06917, EC 1.1.1.1). Catalysed by acetaldehyde dehydrogenase / alcohol dehydrogenase: JCM16777_1767; alcohol dehydrogenase, propanol-preferring: JCM16777_0583.
- (2-Naphthyl)methanol => 2-Naphthaldehyde. (2-Naphthyl)methanol + NAD+ <=> 2-Naphthaldehyde + NADH + H+ (R06927, EC 1.1.1.1). Catalysed by acetaldehyde dehydrogenase / alcohol dehydrogenase: JCM16777_1767; alcohol dehydrogenase, propanol-preferring: JCM16777_0583.

The pathway described above: Naphthalene degradation - Leptotrichia wadei
KEGG pathway lwd00626
Class: Metabolism > Xenobiotics biodegradation and metabolism
